Type VII secretion system in Bosea vaviloviae Vaf18

Genome GCF_001741865.1 (Alphaproteobacteria); 1 of 11 orthologous groups present.

- EccA, AAA family ATPase, includes type VII secretion system ATPase EccA (COG1223): BHK69_RS25960 (WP_083269691.1, 333 aa)
Not found in this genome: EccB (COG6049), EccC (COG6062), EccE (COG6050), EspE (COG6052), EspF (COG6053), EspG (COG6054), EspH (COG6055), EspJ (COG6056), EspK (COG6057), EssA (COG6051)
